Pathway: Peptidoglycan biosynthesis - Microvirga ossetica
KEGG pathway moc00550
Organism: Microvirga ossetica (Prokaryotes > Bacteria > Alphaproteobacteria > Microvirga)
Derived from the reference map by orthology, which does not show that the pathway is active here.
Class: Metabolism > Glycan biosynthesis and metabolism

Peptidoglycan is a macromolecule made of long aminosugar strands cross-linked by short peptides. It forms the cell wall in bacteria surrounding the cytoplasmic membrane. The glycan strands are typically comprised of repeating N-acetylglucosamine (GlcNAc) and N-acetylmuramic acid (MurNAc) disaccharides. Each MurNAc is linked to a peptide of three to five amino acid residues. Disaccharide subunits are first assembled on the cytoplasmic side of the bacterial membrane on a polyisoprenoid anchor (lipid I and II). Polymerization of disaccharide subunits by transglycosylases and cross-linking of glycan strands by transpeptidases occur on the other side of the membrane. Bacterial cell wall biosynthesis inhibitors form a major class of antibiotics.

## Reactions
* UDP-N-acetyl-alpha-D-glucosamine => UDP-N-acetyl-3-(1-carboxyvinyl)-D-glucosamine. Phosphoenolpyruvate + UDP-N-acetyl-alpha-D-glucosamine <=> UDP-N-acetyl-3-(1-carboxyvinyl)-D-glucosamine + Orthophosphate (R00660, EC 2.5.1.7). Catalysed by UDP-N-acetylglucosamine 1-carboxyvinyltransferase: BB934_07150.
* UDP-N-acetyl-3-(1-carboxyvinyl)-D-glucosamine => UDP-N-acetylmuramate. UDP-N-acetylmuramate + NAD+ <=> UDP-N-acetyl-3-(1-carboxyvinyl)-D-glucosamine + NADH + H+ (R03191, EC 1.3.1.98). Catalysed by UDP-N-acetylmuramate dehydrogenase: BB934_19080.
* UDP-N-acetylmuramate => UDP-N-acetylmuramoyl-L-alanine. ATP + UDP-N-acetylmuramate + L-Alanine <=> ADP + Orthophosphate + UDP-N-acetylmuramoyl-L-alanine (R03193, EC 6.3.2.8). Catalysed by UDP-N-acetylmuramate--alanine ligase: BB934_19075.
* UDP-N-acetylmuramoyl-L-alanine => UDP-N-acetylmuramoyl-L-alanyl-D-glutamate. ATP + UDP-N-acetylmuramoyl-L-alanine + D-Glutamate <=> ADP + Orthophosphate + UDP-N-acetylmuramoyl-L-alanyl-D-glutamate (R02783, EC 6.3.2.9). Catalysed by UDP-N-acetylmuramoylalanine--D-glutamate ligase: murD (BB934_19060).
* UDP-N-acetylmuramoyl-L-alanyl-gamma-D-glutamyl-L-lysine + D-Alanyl-D-alanine => UDPMurNAc(oyl-L-Ala-D-gamma-Glu-L-Lys-D-Ala-D-Ala). ATP + UDP-N-acetylmuramoyl-L-alanyl-gamma-D-glutamyl-L-lysine + D-Alanyl-D-alanine <=> ADP + Orthophosphate + UDPMurNAc(oyl-L-Ala-D-gamma-Glu-L-Lys-D-Ala-D-Ala) (R04573, EC 6.3.2.10). Catalysed by UDP-N-acetylmuramoyl-tripeptide--D-alanyl-D-alanine ligase: BB934_19050.
* UDPMurNAc(oyl-L-Ala-D-gamma-Glu-L-Lys-D-Ala-D-Ala) + di-trans,poly-cis-Undecaprenyl phosphate => MurAc(oyl-L-Ala-D-gamma-Glu-L-Lys-D-Ala-D-Ala)-diphospho-undecaprenol. UDPMurNAc(oyl-L-Ala-D-gamma-Glu-L-Lys-D-Ala-D-Ala) + di-trans,poly-cis-Undecaprenyl phosphate <=> UMP + MurAc(oyl-L-Ala-D-gamma-Glu-L-Lys-D-Ala-D-Ala)-diphospho-undecaprenol (R05629, EC 2.7.8.13). Catalysed by phospho-N-acetylmuramoyl-pentapeptide-transferase: BB934_19055.
* MurAc(oyl-L-Ala-D-gamma-Glu-L-Lys-D-Ala-D-Ala)-diphospho-undecaprenol => Undecaprenyl-diphospho-N-acetylmuramoyl-(N-acetylglucosamine)-L-alanyl-gamma-D-glutamyl-L-lysyl-D-alanyl-D-alanine. MurAc(oyl-L-Ala-D-gamma-Glu-L-Lys-D-Ala-D-Ala)-diphospho-undecaprenol + UDP-N-acetyl-alpha-D-glucosamine <=> Undecaprenyl-diphospho-N-acetylmuramoyl-(N-acetylglucosamine)-L-alanyl-gamma-D-glutamyl-L-lysyl-D-alanyl-D-alanine + UDP (R05662, EC 2.4.1.227). Catalysed by UDP-N-acetylglucosamine--N-acetylmuramyl-(pentapeptide) pyrophosphoryl-undecaprenol N-acetylglucosamine transferase: BB934_19070.
* UDP-N-acetylmuramoyl-L-alanyl-D-glutamate => UDP-N-acetylmuramoyl-L-alanyl-gamma-D-glutamyl-meso-2,6-diaminopimelate. ATP + UDP-N-acetylmuramoyl-L-alanyl-D-glutamate + meso-2,6-Diaminoheptanedioate <=> ADP + Orthophosphate + UDP-N-acetylmuramoyl-L-alanyl-gamma-D-glutamyl-meso-2,6-diaminopimelate (R02788, EC 6.3.2.13). Catalysed by UDP-N-acetylmuramoyl-L-alanyl-D-glutamate--2,6-diaminopimelate ligase: BB934_19045.
* UDP-N-acetylmuramoyl-L-alanyl-gamma-D-glutamyl-meso-2,6-diaminopimelate + D-Alanyl-D-alanine => UDP-N-acetylmuramoyl-L-alanyl-D-glutamyl-6-carboxy-L-lysyl-D-alanyl-D-alanine. ATP + UDP-N-acetylmuramoyl-L-alanyl-gamma-D-glutamyl-meso-2,6-diaminopimelate + D-Alanyl-D-alanine <=> ADP + Orthophosphate + UDP-N-acetylmuramoyl-L-alanyl-D-glutamyl-6-carboxy-L-lysyl-D-alanyl-D-alanine (R04617, EC 6.3.2.10). Catalysed by UDP-N-acetylmuramoyl-tripeptide--D-alanyl-D-alanine ligase: BB934_19050.
* UDP-N-acetylmuramoyl-L-alanyl-D-glutamyl-6-carboxy-L-lysyl-D-alanyl-D-alanine + di-trans,poly-cis-Undecaprenyl phosphate => Undecaprenyl-diphospho-N-acetylmuramoyl-L-alanyl-D-glutamyl-meso-2,6-diaminopimeloyl-D-alanyl-D-alanine. UDP-N-acetylmuramoyl-L-alanyl-D-glutamyl-6-carboxy-L-lysyl-D-alanyl-D-alanine + di-trans,poly-cis-Undecaprenyl phosphate <=> UMP + Undecaprenyl-diphospho-N-acetylmuramoyl-L-alanyl-D-glutamyl-meso-2,6-diaminopimeloyl-D-alanyl-D-alanine (R05630, EC 2.7.8.13). Catalysed by phospho-N-acetylmuramoyl-pentapeptide-transferase: BB934_19055.
* Undecaprenyl-diphospho-N-acetylmuramoyl-L-alanyl-D-glutamyl-meso-2,6-diaminopimeloyl-D-alanyl-D-alanine => Undecaprenyl-diphospho-N-acetylmuramoyl-(N-acetylglucosamine)-L-alanyl-D-glutamyl-meso-2,6-diaminopimeloyl-D-alanyl-D-alanine. Undecaprenyl-diphospho-N-acetylmuramoyl-L-alanyl-D-glutamyl-meso-2,6-diaminopimeloyl-D-alanyl-D-alanine + UDP-N-acetyl-alpha-D-glucosamine <=> Undecaprenyl-diphospho-N-acetylmuramoyl-(N-acetylglucosamine)-L-alanyl-D-glutamyl-meso-2,6-diaminopimeloyl-D-alanyl-D-alanine + UDP (R05032, EC 2.4.1.227). Catalysed by UDP-N-acetylglucosamine--N-acetylmuramyl-(pentapeptide) pyrophosphoryl-undecaprenol N-acetylglucosamine transferase: BB934_19070.
* UDP-N-acetyl-3-(1-carboxyvinyl)-D-glucosamine => UDP-N-acetylmuramate. UDP-N-acetylmuramate + NADP+ <=> UDP-N-acetyl-3-(1-carboxyvinyl)-D-glucosamine + NADPH + H+ (R03192, EC 1.3.1.98). Catalysed by UDP-N-acetylmuramate dehydrogenase: BB934_19080.
* D-Alanine <=> D-Alanyl-D-alanine. ATP + 2 D-Alanine <=> ADP + Orthophosphate + D-Alanyl-D-alanine (R01150, EC 6.3.2.4). Catalysed by D-alanine-D-alanine ligase: BB934_22705, BB934_19085.
* trans,trans-Farnesyl diphosphate => di-trans,poly-cis-Undecaprenyl diphosphate. trans,trans-Farnesyl diphosphate + 8 Isopentenyl diphosphate <=> di-trans,poly-cis-Undecaprenyl diphosphate + 8 Diphosphate (R06447, EC 2.5.1.31). Catalysed by undecaprenyl diphosphate synthase: BB934_27170.
* di-trans,poly-cis-Undecaprenyl diphosphate => di-trans,poly-cis-Undecaprenyl phosphate. di-trans,poly-cis-Undecaprenyl diphosphate + H2O <=> di-trans,poly-cis-Undecaprenyl phosphate + Orthophosphate (R05627, EC 3.6.1.27). Catalysed by undecaprenyl-diphosphatase: BB934_17140; undecaprenyl-diphosphatase: BB934_11700.

## Other genes on the map
* BB934_14900: monofunctional biosynthetic peptidoglycan transglycosylase [K03814; EC 2.4.99.28]
* BB934_25635: penicillin-binding protein [K05366; EC 2.4.99.28, 3.4.16.4]
* BB934_21575: glycosyl transferase [K05366; EC 2.4.99.28, 3.4.16.4]
* BB934_34955: penicillin-binding protein [K05366; EC 2.4.99.28, 3.4.16.4]
* BB934_38705: glycosyl transferase [K05366; EC 2.4.99.28, 3.4.16.4]
* BB934_04630: penicillin-binding protein [K05366; EC 2.4.99.28, 3.4.16.4]
* BB934_01650: penicillin-binding protein [K05366; EC 2.4.99.28, 3.4.16.4]
* BB934_11785: penicillin-binding protein [K05366; EC 2.4.99.28, 3.4.16.4]
* BB934_33490: penicillin-binding protein 1C [K05367; EC 2.4.99.28]
* BB934_19040: penicillin-binding protein [K03587; EC 3.4.16.4]
* BB934_00075: D-alanyl-D-alanine carboxypeptidase [K07258; EC 3.4.16.4]
* BB934_40830: D-alanyl-D-alanine carboxypeptidase [K07259; EC 3.4.16.4, 3.4.21.-]

## Compounds on the reference map, across all species
UDP-N-acetyl-alpha-D-glucosamine; D-Alanine; trans,trans-Farnesyl diphosphate; UDP-N-acetylmuramoyl-L-alanyl-D-glutamate; D-Alanyl-D-alanine; UDP-N-acetylmuramate; UDP-N-acetylmuramoyl-L-alanine; di-trans,poly-cis-Undecaprenyl diphosphate; UDP-N-acetyl-3-(1-carboxyvinyl)-D-glucosamine; UDPMurNAc(oyl-L-Ala-D-gamma-Glu-L-Lys-D-Ala-D-Ala); MurAc(oyl-L-Ala-D-gamma-Glu-L-Lys-D-Ala-D-Ala)-diphospho-undecaprenol; UDP-N-acetylmuramoyl-L-alanyl-gamma-D-glutamyl-meso-2,6-diaminopimelate; UDP-N-acetylmuramoyl-L-alanyl-D-glutamyl-6-carboxy-L-lysyl-D-alanyl-D-alanine; UDP-N-acetylmuramoyl-L-alanyl-gamma-D-glutamyl-L-lysine; Undecaprenyl-diphospho-N-acetylmuramoyl-(N-acetylglucosamine)-L-alanyl-gamma-D-glutamyl-L-lysyl-D-alanyl-D-alanine; Undecaprenyl-diphospho-N-acetylmuramoyl-(N-acetylglucosamine)-L-alanyl-D-isoglutaminyl-L-lysyl-D-alanyl-D-alanine; Undecaprenyl-diphospho-N-acetylmuramoyl-(N-acetylglucosamine)-L-alanyl-D-isoglutaminyl-L-lysyl-(glycyl)5-D-alanyl-D-alanine; Crosslinked peptidoglycan; Undecaprenyl-diphospho-N-acetylmuramoyl-L-alanyl-D-glutamyl-meso-2,6-diaminopimeloyl-D-alanyl-D-alanine; Undecaprenyl-diphospho-N-acetylmuramoyl-(N-acetylglucosamine)-L-alanyl-D-glutamyl-meso-2,6-diaminopimeloyl-D-alanyl-D-alanine; Undecaprenyl-diphospho-N-acetylmuramoyl-(N-acetylglucosamine)-L-alanyl-D-isoglutaminyl-L-lysyl-(glycyl)-D-alanyl-D-alanine; Undecaprenyl-diphospho-N-acetylmuramoyl-(N-acetylglucosamine)-L-alanyl-D-isoglutaminyl-L-lysyl-(glycyl)3-D-alanyl-D-alanine; Undecaprenyl-diphospho-N-acetylmuramoyl-(N-acetylglucosamine)-L-alanyl-gamma-D-glutamyl-L-lysyl-(L-alanyl-L-alanyl)-D-alanyl-D-alanine; Undecaprenyl-diphospho-N-acetylmuramoyl-(N-acetylglucosamine)-L-alanyl-gamma-D-glutamyl-L-lysyl-(L-alanyl)-D-alanyl-D-alanine; di-trans,poly-cis-Undecaprenyl phosphate; di-trans,poly-cis-Undecaprenol; UDP-N-acetyl-alpha-D-muramoyl-L-alanyl-L-glutamate

## Related pathways
* D-Amino acid metabolism; Amino sugar and nucleotide sugar metabolism; Terpenoid backbone biosynthesis
